Organism: Vanilla planifolia
Source: MapMan bin assignment (PLAZA 5.0)

Genes assigned to this bin (1):
- HPP92_010142

MapMan bin: Solute transport > primary active transport > V-type ATPase complex > peripheral V1 subcomplex > subunit A
Identifier: 24.1.1.2.1
Parent bin: Solute transport > primary active transport > V-type ATPase complex > peripheral V1 subcomplex
